EMBL GEMs Desulfovibrio dechloracetivorans BerOc1: Tyrosine metabolism
Organism: Desulfovibrio dechloracetivorans BerOc1
3 reactions and 1 gene.
The model file names no subsystems; reactions are grouped by the subsystem or pathway that their identifiers have in BiGG, VMH, KEGG or MetaCyc, so a group may be only a fragment of its pathway.

1. 4 carboxy 2 hydroxymuconate 6 semialdehyde dehydrogenase (4C2HM6SADH), EC 1.2.1.60
   H2O + NAD+ + 2-Hydroxy-5-carboxymethylmuconate-Semialdehyde => 2 H+ + NADH + 5-Carboxymethyl-2-hydroxymuconate  (cytosol)

2. 5 carboxymethyl 2 hydroxymuconate delta isomerase (5CM2HMUDI), EC 5.3.3.10
   5-Carboxymethyl-2-hydroxymuconate => 5-Carboxy-2-oxohept-3-enedioate  (cytosol)

3. 2-oxo-hept-3-ene-1,7-dioate hydratase (OHEDH), EC 4.2.1.-
   H2O + 2-Oxohept-3-ene-1,7-dioate => 2,4-Dihydroxyhept-2-enedioate  (cytosol)
   Genes: WP_071545951.1